MapMan bin: Enzyme classification > EC_6 ligases > EC_6.5 ligase forming phosphoric ester bond
Species: Saccharum spontaneum
Database: MapMan bin assignment (PLAZA 5.0)
Identifier: 50.6.5
Parent bin: Enzyme classification > EC_6 ligases

Genes assigned to this bin (4):
Sspon.01G0019980-2B, Sspon.01G0019980-3C, Sspon.03G0031770-1B, Sspon.03G0031770-2C
